Pentose and glucuronate interconversions - Thiomonas intermedia
KEGG pathway tin00040
Organism: Thiomonas intermedia (Prokaryotes > Bacteria > Betaproteobacteria > Thiomonas)
Projected from a reference pathway through KEGG orthologs, so not all of it need apply to this organism.
Class: Metabolism > Carbohydrate metabolism

## Reactions
- UDP-glucose <=> UDP-glucuronate. UDP-glucose + H2O + 2 NAD+ <=> UDP-glucuronate + 2 NADH + 2 H+ (R00286, EC 1.1.1.22). Catalysed by UDPglucose 6-dehydrogenase: Tint_1149.
- D-Glucose 1-phosphate => UDP-glucose. UTP + D-Glucose 1-phosphate <=> Diphosphate + UDP-glucose (R00289, EC 2.7.7.9). Catalysed by UTP--glucose-1-phosphate uridylyltransferase: Tint_1803.
- D-Ribulose 5-phosphate <=> D-Xylulose 5-phosphate (R01529, EC 5.1.3.1). Catalysed by ribulose-phosphate 3-epimerase: Tint_3122.
